Glutathione biosynthesis in Paraburkholderia megapolitana

Class: Sulfur metabolism. Proteins placed by automatic annotation (unreviewed entries).

Sub-pathway: glutathione from L-cysteine and L-glutamate
Step 1 of 2: glutamate--cysteine ligase (EC 6.3.2.2). Genes: gshA (SAMN05192543_10816, A0A1I3S4M5)
  L-cysteine + L-glutamate + ATP = gamma-L-glutamyl-L-cysteine + ADP + phosphate + H(+) [RHEA:13285]
Step 2 of 2: glutathione synthase (EC 6.3.2.3). Genes: gshB (SAMN05192543_102191, A0A1I3FYB1)
  gamma-L-glutamyl-L-cysteine + glycine + ATP = glutathione + ADP + phosphate + H(+) [RHEA:13557]
